Teichoic acid biosynthesis - Halobacillus halophilus
KEGG pathway hhd00552
Organism: Halobacillus halophilus (Prokaryotes > Bacteria > Bacilli > Halobacillus)
Projected from a reference pathway through KEGG orthologs, so not all of it need apply to this organism.
Class: Metabolism > Glycan biosynthesis and metabolism

Teichoic acids (TAs) are a class of cell surface glycopolymers found in the cell wall of Gram-positive bacteria. They are anionic polymers consisting of glycerol phosphate (GroP) or ribitol phosphate (RboP) repeat units linked by phosphodiester bonds. There are two types of teichoic acids: wall teichoic acid (WTA), which is attached to peptidoglycan by a disaccharide linkage unit, and lipoteichoic acid (LTA), which is attached to the plasma membrane by the Glc-DAG anchor. The repat units of both WTA and LTA may further be modified by glycosyl residues and/or D-alanine esters, generating structural variations.

## Reactions
di-trans,poly-cis-Undecaprenyl diphosphate => di-trans,poly-cis-Undecaprenyl phosphate. di-trans,poly-cis-Undecaprenyl diphosphate + H2O <=> di-trans,poly-cis-Undecaprenyl phosphate + Orthophosphate (R05627, EC 3.6.1.27). Catalysed by undecaprenyl-diphosphatase: uppP2 (HBHAL_2289), uppP1 (HBHAL_2551).
UDP-N-acetyl-D-glucosamine + di-trans,poly-cis-Undecaprenyl phosphate => beta-GlcNAc-P-undecaprenol. UDP-N-acetyl-D-glucosamine + di-trans,poly-cis-Undecaprenyl phosphate <=> UDP + beta-GlcNAc-P-undecaprenol (R12808). Catalysed by lipoteichoic acid polyisoprenyl-phosphate beta-N-acetylglucosaminyltransferase: csbB (HBHAL_1189).
beta-GlcNAc-P-undecaprenol + Polyglycerolphosphate lipoteichoic acid => (DAG)1 (Glc)2 (GlcNAc)1 (Gro)2 (*)1 (P)2. n beta-GlcNAc-P-undecaprenol + Polyglycerolphosphate lipoteichoic acid <=> n di-trans,poly-cis-Undecaprenyl phosphate + G13185 (R12811). Catalysed by lipoteichoic acid glycosylation protein: yfhO (HBHAL_1187).
UDP-N-acetyl-D-glucosamine + di-trans,poly-cis-Undecaprenyl phosphate => N-Acetyl-alpha-D-glucosaminyl-diphospho-ditrans,octacis-undecaprenol. UDP-N-acetyl-D-glucosamine + di-trans,poly-cis-Undecaprenyl phosphate <=> N-Acetyl-alpha-D-glucosaminyl-diphospho-ditrans,octacis-undecaprenol + UMP (R12859, EC 2.7.8.33). Catalysed by UDP-GlcNAc:undecaprenyl-phosphate/decaprenyl-phosphate GlcNAc-1-phosphate transferase: tagO1 (HBHAL_4094), tagO2 (HBHAL_4485).
N-Acetyl-alpha-D-glucosaminyl-diphospho-ditrans,octacis-undecaprenol + UDP-N-acetyl-D-mannosamine => N-Acetyl-beta-D-mannosaminyl-(1->4)-N-acetyl-alpha-D-glucosaminyl-diphospho-ditrans,octacis-undecaprenol. UDP-N-acetyl-D-mannosamine + N-Acetyl-alpha-D-glucosaminyl-diphospho-ditrans,octacis-undecaprenol <=> N-Acetyl-beta-D-mannosaminyl-(1->4)-N-acetyl-alpha-D-glucosaminyl-diphospho-ditrans,octacis-undecaprenol + UDP (R06129, EC 2.4.1.187). Catalysed by N-acetylglucosaminyldiphosphoundecaprenol N-acetyl-beta-D-mannosaminyltransferase: HBHAL_4452, HBHAL_4468.
UDP-N-acetyl-alpha-D-glucosamine => UDP-2-acetamido-4-dehydro-2,6-dideoxyglucose. UDP-N-acetyl-alpha-D-glucosamine <=> UDP-2-acetamido-4-dehydro-2,6-dideoxyglucose + H2O (R10266, EC 4.2.1.135). Catalysed by UDP-N-acetylglucosamine 4,6-dehydratase: HBHAL_1964.
Phosphatidylglycerol + Glc2-DAG => GroP-Glc2DAG. Phosphatidylglycerol + Glc2-DAG <=> 1,2-Diacyl-sn-glycerol + GroP-Glc2DAG (R12900, EC 2.7.8.20). Catalysed by lipoteichoic acid synthase: yqgS1 (HBHAL_1705), yqgS2 (HBHAL_2442), yqgS3 (HBHAL_3518), yqgS4 (HBHAL_4953).
Phosphatidylglycerol + GroP-Glc2DAG => Polyglycerolphosphate lipoteichoic acid. n Phosphatidylglycerol + GroP-Glc2DAG <=> n 1,2-Diacyl-sn-glycerol + Polyglycerolphosphate lipoteichoic acid (R12901). Catalysed by lipoteichoic acid synthase: yqgS1, yqgS2, yqgS3, yqgS4.
Phosphatidylglycerol + GroP-Gal-Glc-DAG => Polyglycerolphosphate lipoteichoic acid. n Phosphatidylglycerol + GroP-Gal-Glc-DAG <=> n 1,2-Diacyl-sn-glycerol + Polyglycerolphosphate lipoteichoic acid (R12813). Catalysed by lipoteichoic acid synthase: yqgS1, yqgS2, yqgS3, yqgS4.

## Other genes on the map
HBHAL_2298: LytR family transcription regulator [K01005; EC 2.7.8.-]
HBHAL_4093: LytR family transcription regulator [K01005; EC 2.7.8.-]
HBHAL_4097: LytR family transcription regulator [K01005; EC 2.7.8.-]
HBHAL_4217: LytR family transcription regulator [K01005; EC 2.7.8.-]
HBHAL_4543: LytR family transcription regulator [K01005; EC 2.7.8.-]
